Propanoate degradation in Bifidobacterium bombi DSM 19703

Class: Organic acid metabolism. Proteins placed by automatic annotation (unreviewed entries).

Member: 3-isopropylmalate dehydratase (EC 4.2.1.33). Genes: leuC (BBOMB_0982, A0A080N391)
  (2R,3S)-3-isopropylmalate = (2S)-2-isopropylmalate [RHEA:32287]
